3-deoxy-D-manno-octulosonate biosynthesis in Paraglaciecola hydrolytica

Class: Carbohydrate biosynthesis. Proteins placed by automatic annotation (unreviewed entries).

Sub-pathway: 3-deoxy-D-manno-octulosonate from D-ribulose 5-phosphate
Step 2 of 3: 3-deoxy-8-phosphooctulonate synthase (EC 2.5.1.55). Genes: kdsA (AX660_11215, A0A136A0P0)
  D-arabinose 5-phosphate + phosphoenolpyruvate + H2O = 3-deoxy-alpha-D-manno-2-octulosonate-8-phosphate + phosphate [RHEA:14053]
